# COL5A1
Organism: Equus caballus

Receptors in cell-cell communication lists:
1. DDR1: listed by ConnectomeDB2025; inferred from the human pair; PMID 9659900
2. DDR2: listed by ConnectomeDB2025; inferred from the human pair; PMID 9659900
3. ITGA2: listed by ConnectomeDB2025; inferred from the human pair; PMID 14970208
4. ITGB1: listed by ConnectomeDB2025; inferred from the human pair; PMID 14970208
5. SDC3: listed by ConnectomeDB2025; inferred from the human pair; PMID 11751872